One subsystem of EMBL GEMs Siphonobacter aquaeclarae DSM 21668, a genome-scale metabolic model of Siphonobacter aquaeclarae DSM 21668: 11 reactions and 9 genes.
The model file names no subsystems; reactions are grouped by the subsystem or pathway that their identifiers have in BiGG, VMH, KEGG or MetaCyc, so a group may be only a fragment of its pathway.

1. Allantoate amidinohydrolase  reversible, EC 3.5.3.4
   Allantoate + H2O <=> (-)-Ureidoglycolate + Urea  (cytosol)

2. Phosphoribosylpyrophosphate synthetase, EC 2.7.6.1
   ATP + Alpha-D-Ribose 5-phosphate <=> AMP + H+ + 5-Phospho-alpha-D-ribose 1-diphosphate  (cytosol)
   Genes: WP_093204023.1

3. ATP phosphoribosyltransferase, EC 2.4.2.17
   ATP + 5-Phospho-alpha-D-ribose 1-diphosphate => Diphosphate + 1-(5-Phosphoribosyl)-ATP  (cytosol)
   Genes: WP_093205195.1

4. Phosphoribosyl-ATP pyrophosphatase, EC 3.6.1.31
   H2O + 1-(5-Phosphoribosyl)-ATP => H+ + Diphosphate + 1-(5-Phosphoribosyl)-AMP  (cytosol)
   Genes: WP_093205354.1 or WP_093206112.1

5. Phosphoribosyl-AMP cyclohydrolase, EC 3.5.4.19
   H2O + 1-(5-Phosphoribosyl)-AMP => 1-(5-Phosphoribosyl)-5-[(5-phosphoribosylamino)methylideneamino]imidazole-4-carboxamide  (cytosol)
   Genes: WP_093205354.1 or WP_093206112.1

6. 1-(5-phosphoribosyl)-5-[(5-phosphoribosylamino)methylideneamino)imidazole-4-carboxamide isomerase, EC 5.3.1.16
   1-(5-Phosphoribosyl)-5-[(5-phosphoribosylamino)methylideneamino]imidazole-4-carboxamide <=> 5-[(5-phospho-1-deoxyribulos-1-ylamino)methylideneamino]-1-(5-phosphoribosyl)imidazole-4-carboxamide  (cytosol)
   Genes: WP_093206108.1

7. Imidazole-glycerol-3-phosphate synthase, EC 4.1.3.-
   L-Glutamine + 5-[(5-phospho-1-deoxyribulos-1-ylamino)methylideneamino]-1-(5-phosphoribosyl)imidazole-4-carboxamide => 5-Amino-1-(5-Phospho-D-ribosyl)imidazole-4-carboxamide + D-erythro-1-(Imidazol-4-yl)glycerol 3-phosphate + L-Glutamate + H+  (cytosol)
   Genes: WP_093206110.1

8. Imidazoleglycerol-phosphate dehydratase, EC 4.2.1.19
   D-erythro-1-(Imidazol-4-yl)glycerol 3-phosphate => H2O + 3-(Imidazol-4-yl)-2-oxopropyl phosphate  (cytosol)
   Genes: WP_093205503.1

9. Histidinol-phosphate transaminase, EC 2.6.1.9
   L-Glutamate + 3-(Imidazol-4-yl)-2-oxopropyl phosphate => 2-Oxoglutarate + L-Histidinol phosphate  (cytosol)
   Genes: WP_093201563.1 or WP_093205357.1

10. Histidinol-phosphatase, EC 3.1.3.15
   H2O + L-Histidinol phosphate => L-Histidinol + Phosphate  (cytosol)
   Genes: WP_093205503.1

11. Histidinol dehydrogenase, EC 1.1.1.23
   H2O + L-Histidinol + 2 NAD+ => 3 H+ + L-Histidine + 2 NADH  (cytosol)
   Genes: WP_093205354.1

Subsystem: Histidine metabolism